Organism: Pachysolen tannophilus NRRL Y-2460. Proteins placed by automatic annotation (unreviewed entries).

Member: galactokinase (EC 2.7.1.6). Genes: PACTADRAFT_35911 (A0A1E4TNJ0)
  alpha-D-galactose + ATP = alpha-D-galactose 1-phosphate + ADP + H(+) [RHEA:13553]
Member: UDP-glucose--hexose-1-phosphate uridylyltransferase (EC 2.7.7.12). Genes: PACTADRAFT_51893 (A0A1E4TND8)
  alpha-D-galactose 1-phosphate + UDP-alpha-D-glucose = alpha-D-glucose 1-phosphate + UDP-alpha-D-galactose [RHEA:13989]

Pathway: galactose metabolism (carbohydrate metabolism) in Pachysolen tannophilus NRRL Y-2460.
